A KEGG organism pathway
Organism: Streptomyces tuirus (Prokaryotes > Bacteria > Actinomycetota > Streptomyces)
Projected from a reference pathway through KEGG orthologs, so not all of it need apply to this organism.

Reactions
- Cholesterol => Cholest-4-en-3-one. Cholesterol + Oxygen <=> Cholest-4-en-3-one + Hydrogen peroxide (R01459, EC 1.1.3.6). Catalysed by cholesterol oxidase: GCM10017668_17800, GCM10017668_43300.
- Cholest-4-en-3-one => Delta4-Dafachronic acid. Cholest-4-en-3-one + 6 Reduced ferredoxin + 6 H+ + 3 Oxygen <=> Delta4-Dafachronic acid + 6 Oxidized ferredoxin + 4 H2O (R11357, EC 1.14.15.29). Catalysed by cholest-4-en-3-one 26-monooxygenase: GCM10017668_19740.
- 3-Hydroxy-9,10-secoandrosta-1,3,5(10)-triene-9,17-dione => 3,4-Dihydroxy-9,10-secoandrosta-1,3,5(10)-triene-9,17-dione. 3-Hydroxy-9,10-secoandrosta-1,3,5(10)-triene-9,17-dione + Reduced FMN + Oxygen <=> 3,4-Dihydroxy-9,10-secoandrosta-1,3,5(10)-triene-9,17-dione + FMN + H2O (R09819, EC 1.14.14.12). Catalysed by 3-hydroxy-9,10-secoandrosta-1,3,5(10)-triene-9,17-dione monooxygenase reductase component: GCM10017668_30210.
- 3-[(3aS,4S,7aS)-7a-Methyl-1,5-dioxo-octahydro-1H-inden-4-yl]propanoate => 3-[(3aS,4S,7aS)-7a-Methyl-1,5-dioxo-octahydro-1H-inden-4-yl]propanoyl-CoA. ATP + 3-[(3aS,4S,7aS)-7a-Methyl-1,5-dioxo-octahydro-1H-inden-4-yl]propanoate + CoA <=> AMP + Diphosphate + 3-[(3aS,4S,7aS)-7a-Methyl-1,5-dioxo-octahydro-1H-inden-4-yl]propanoyl-CoA (R10769, EC 6.2.1.41). Catalysed by HIP---CoA ligase: GCM10017668_30020.
- 3-[(3aS,4S,7aS)-7a-Methyl-1,5-dioxo-octahydro-1H-inden-4-yl]propanoyl-CoA <=> 3-[(3aS,4S,5R,7aS)-5-Hydroxy-7a-methyl-1-oxooctahydro-1H-inden-4-yl]propanoyl-CoA (R13475, EC 1.1.-.-). Catalysed by hydroxylacyl dehydrogenase: fabG (GCM10017668_16630).
- 3-[(3aS,4S,5R,7aS)-5-Hydroxy-7a-methyl-1-oxooctahydro-1H-inden-4-yl]propanoyl-CoA => (2E)-3-[(3aS,4S,5R,7aS)-5-Hydroxy-7a-methyl-1-oxooctahydro-1H-inden-4-yl]prop-2-enoyl-CoA. 3-[(3aS,4S,5R,7aS)-5-Hydroxy-7a-methyl-1-oxooctahydro-1H-inden-4-yl]propanoyl-CoA + Acceptor <=> (2E)-3-[(3aS,4S,5R,7aS)-5-Hydroxy-7a-methyl-1-oxooctahydro-1H-inden-4-yl]prop-2-enoyl-CoA + Reduced acceptor (R13476, EC 1.3.99.-). Catalysed by 5OH-HIP-CoA dehydrogenase: GCM10017668_30250.
- (2E)-3-[(3aS,4S,5R,7aS)-5-Hydroxy-7a-methyl-1-oxooctahydro-1H-inden-4-yl]prop-2-enoyl-CoA => 3-[(3aS,4S,5R,7aS)-5-Hydroxy-7a-methyl-1-oxooctahydro-1H-inden-4-yl]-3-hydroxypropanoyl-CoA. (2E)-3-[(3aS,4S,5R,7aS)-5-Hydroxy-7a-methyl-1-oxooctahydro-1H-inden-4-yl]prop-2-enoyl-CoA + H2O <=> 3-[(3aS,4S,5R,7aS)-5-Hydroxy-7a-methyl-1-oxooctahydro-1H-inden-4-yl]-3-hydroxypropanoyl-CoA (R13477, EC 4.2.1.-). Catalysed by enoyl-CoA hydratase: GCM10017668_12830, GCM10017668_60100.
- 3-[(3aS,4S,5R,7aS)-5-Hydroxy-7a-methyl-1-oxooctahydro-1H-inden-4-yl]-3-hydroxypropanoyl-CoA <=> 3-[(3aS,4S,5R,7aS)-5-Hydroxy-7a-methyl-1-oxooctahydro-1H-inden-4-yl]-3-oxopropanoyl-CoA (R13478). Catalysed by 3-hydroxyl acyl-CoA dehydrogenase: GCM10017668_16550.
- 3-[(3aS,4S,5R,7aS)-5-Hydroxy-7a-methyl-1-oxooctahydro-1H-inden-4-yl]-3-oxopropanoyl-CoA => Acetyl-CoA + (3aS,4S,5R,7aS)-5-Hydroxy-7a-methyl-1-oxooctahydro-1H-indene-4-carboxyl-CoA. 3-[(3aS,4S,5R,7aS)-5-Hydroxy-7a-methyl-1-oxooctahydro-1H-inden-4-yl]-3-oxopropanoyl-CoA + CoA <=> (3aS,4S,5R,7aS)-5-Hydroxy-7a-methyl-1-oxooctahydro-1H-indene-4-carboxyl-CoA + Acetyl-CoA (R13479, EC 2.3.1.16). Catalysed by acetyl-CoA acyltransferase: GCM10017668_09040, atoB (GCM10017668_16610), fadA5 (GCM10017668_19750), GCM10017668_55160.
- (3aS,4S,5R,7aS)-5-Hydroxy-7a-methyl-1-oxooctahydro-1H-indene-4-carboxyl-CoA <=> (7aS)-7a-Methyl-1,5-dioxo-2,3,5,6,7,7a-hexahydro-1H-indene-4-carboxyl-CoA (R13480). Catalysed by hydroxylacyl dehydrogenase: fabG; acyl-CoA dehydrogenase: GCM10017668_16600.
- (7aS)-7a-Methyl-1,5-dioxo-2,3,5,6,7,7a-hexahydro-1H-indene-4-carboxyl-CoA => (3R)-2-(2-carboxyethyl)-3-methyl-6-oxocyclohex-1-ene-1-carboxyl-CoA. (7aS)-7a-Methyl-1,5-dioxo-2,3,5,6,7,7a-hexahydro-1H-indene-4-carboxyl-CoA + H2O <=> (3R)-2-(2-carboxyethyl)-3-methyl-6-oxocyclohex-1-ene-1-carboxyl-CoA (R13481, EC 4.1.-.-). Catalysed by HIEC-CoA hydrolase: paaG (GCM10017668_16570).
- (3R)-2-(2-carboxyethyl)-3-methyl-6-oxocyclohex-1-ene-1-carboxyl-CoA => 9-Carboxy-6-methyl-3,7-dioxononanoyl-CoA. (3R)-2-(2-carboxyethyl)-3-methyl-6-oxocyclohex-1-ene-1-carboxyl-CoA + H2O <=> 9-Carboxy-6-methyl-3,7-dioxononanoyl-CoA (R13482, EC 4.1.-.-). Catalysed by COCHEA-CoA hydrolase alpha subunit: GCM10017668_16580; COCHEA-CoA hydrolase beta subunit: GCM10017668_16590.
- 9-Carboxy-6-methyl-3,7-dioxononanoyl-CoA => Acetyl-CoA + 7-Carboxy-4-methyl-5-oxoheptanoyl-CoA. 9-Carboxy-6-methyl-3,7-dioxononanoyl-CoA + CoA <=> 7-Carboxy-4-methyl-5-oxoheptanoyl-CoA + Acetyl-CoA (R13483, EC 2.3.1.16). Catalysed by acetyl-CoA acyltransferase: GCM10017668_09040, atoB, fadA5, GCM10017668_55160.
- 7-Carboxy-4-methyl-5-oxoheptanoyl-CoA => (2E)-7-Carboxy-4-methyl-5-oxohept-2-enoyl-CoA. 7-Carboxy-4-methyl-5-oxoheptanoyl-CoA + Acceptor <=> (2E)-7-Carboxy-4-methyl-5-oxohept-2-enoyl-CoA + Reduced acceptor (R13484, EC 1.3.99.-). Catalysed by acyl-CoA dehydrogenase: GCM10017668_16640; acyl-CoA dehydrogenase: GCM10017668_16650.
- Delta4-Dafachronic acid => (25S)-3-Oxocholest-4-en-26-oyl-CoA. ATP + Delta4-Dafachronic acid + CoA <=> AMP + Diphosphate + (25S)-3-Oxocholest-4-en-26-oyl-CoA (R10770, EC 6.2.1.42). Catalysed by 3-oxocholest-4-en-26-oate---CoA ligase: GCM10017668_65560.
- (25S)-3-Oxocholest-4-en-26-oyl-CoA => 3-Oxocholest-4,24-dien-26-oyl-CoA. (25S)-3-Oxocholest-4-en-26-oyl-CoA + Acceptor <=> 3-Oxocholest-4,24-dien-26-oyl-CoA + Reduced acceptor (R13463, EC 1.3.99.-). Catalysed by 3-oxocholest-4-en-26-oyl-CoA dehydrogenase alpha subunit: fadE26 (GCM10017668_65110); 3-oxocholest-4-en-26-oyl-CoA dehydrogenase beta subunit: GCM10017668_35680.
- (25R)-3-Oxocholest-4-en-26-oate => (25R)-3-Oxocholest-4-en-26-oyl-CoA. (25R)-3-Oxocholest-4-en-26-oate + ATP + CoA <=> (25R)-3-Oxocholest-4-en-26-oyl-CoA + AMP + Diphosphate (R13461, EC 6.2.1.42). Catalysed by 3-oxocholest-4-en-26-oate---CoA ligase: GCM10017668_65560.
- (25R)-3-Oxocholest-4-en-26-oyl-CoA <=> (25S)-3-Oxocholest-4-en-26-oyl-CoA (R13462, EC 5.1.99.4). Catalysed by alpha-methylacyl-CoA racemase: GCM10017668_60860.
- 3,24-Dioxocholest-4-en-26-oyl-CoA => Propanoyl-CoA + 3-Oxochol-4-en-24-oyl-CoA. 3,24-Dioxocholest-4-en-26-oyl-CoA + CoA <=> 3-Oxochol-4-en-24-oyl-CoA + Propanoyl-CoA (R13467, EC 2.3.1.16). Catalysed by acetyl-CoA acyltransferase: GCM10017668_09040, atoB, fadA5, GCM10017668_55160.
- 3-Oxochol-4,22-dien-24-oyl-CoA => (22S)-Hydroxy-3-oxochol-4-en-24-oyl-CoA. 3-Oxochol-4,22-dien-24-oyl-CoA + H2O <=> (22S)-Hydroxy-3-oxochol-4-en-24-oyl-CoA (R13469). Catalysed by 3-oxochol-4,22-dien-24-oyl-CoA hydratase (S-form): GCM10017668_19490.
- (22S)-Hydroxy-3-oxochol-4-en-24-oyl-CoA => 3,22-Dioxochol-4-en-24-oyl-CoA. (22S)-Hydroxy-3-oxochol-4-en-24-oyl-CoA + NAD+ <=> 3,22-Dioxochol-4-en-24-oyl-CoA + NADH + H+ (R13470, EC 1.1.1.-). Catalysed by (22S)-hydroxy-3-oxochol-4-en-24-oyl-CoA dehydrogenase: fabG (GCM10017668_19470).
- 3,22-Dioxochol-4-en-24-oyl-CoA => Acetyl-CoA + 3-Oxopregnene-20-carboxyl-CoA. 3,22-Dioxochol-4-en-24-oyl-CoA + CoA <=> 3-Oxopregnene-20-carboxyl-CoA + Acetyl-CoA (R13471, EC 2.3.1.16). Catalysed by acetyl-CoA acyltransferase: GCM10017668_09040, atoB, fadA5, GCM10017668_55160.
- 3-Oxo-4,17-pregnadiene-20-carboxyl-CoA => 17-Hydroxy-3-oxo-4-pregnene-20-carboxyl-CoA. 3-Oxo-4,17-pregnadiene-20-carboxyl-CoA + H2O <=> 17-Hydroxy-3-oxo-4-pregnene-20-carboxyl-CoA (R13473, EC 4.2.1.-). Catalysed by 3-oxo-4,17-pregnadiene-20-carboxyl-CoA hydratase alpha subunit: GCM10017668_33950; 3-oxo-4,17-pregnadiene-20-carboxyl-CoA hydratase beta subunit: GCM10017668_33940.
- 17-Hydroxy-3-oxo-4-pregnene-20-carboxyl-CoA => Propanoyl-CoA + Androstenedione. 17-Hydroxy-3-oxo-4-pregnene-20-carboxyl-CoA <=> Androstenedione + Propanoyl-CoA (R13474, EC 4.1.3.-). Catalysed by 17-hydroxy-3-oxo-4-pregnene-20-carboxyl-CoA lyase: GCM10017668_33930.

The pathway described above: Steroid degradation - Streptomyces tuirus
KEGG pathway stui00984
Class: Metabolism > Xenobiotics biodegradation and metabolism
